UMP biosynthesis via salvage pathway in Micromonospora lupini str. Lupac 08

Class: Pyrimidine metabolism. Proteins placed by automatic annotation (unreviewed entries).

Sub-pathway: UMP from uracil
Step 1 of 1: uracil phosphoribosyltransferase (EC 2.4.2.9). Genes: upp (MILUP08_40892, I0KWN4)
  UMP + diphosphate = 5-phospho-alpha-D-ribose 1-diphosphate + uracil [RHEA:13017]
